(5Z)-dodecenoate biosynthesis II in Corynebacterium pseudopelargi
Subsystem of Corynebacterium-Pseudopelargi (paromita98/RECONSTRUCTION-OF-GENOME-SCALE-METABOLIC-MODEL), a genome-scale metabolic model of Corynebacterium pseudopelargi. It holds 31 reactions and 1 gene.

reaction | equation | compartment | EC | gene rule | PMID
rxn05322_c0: Butyryl-[acyl-carrier protein]:malonyl-CoA C-acyltransferase(decarboxylating, oxoacyl- and enoyl-reducing) | H+ + NADH + But-2-enoyl-[acyl-carrier protein] => NAD + Butyryl-ACP | cytosol | 2.3.1.85, 2.3.1.86 | NZ_CP033898_1_502691_511651 | -
rxn05346_c0: butyryl-[acyl-carrier protein]:malonyl-[acyl-carrier-protein] C-acyltransferase (decarboxylating) | H+ + Butyryl-ACP + Malonyl-acyl-carrierprotein- => CO2 + 3-Oxohexanoyl-[acp] + ACP | cytosol | 2.3.1.85, 2.3.1.86 | NZ_CP033898_1_502691_511651 | -
rxn05337_c0: (3R)-3-Hydroxyhexanoyl-[acyl-carrier-protein]:NADP+ oxidoreductase | NADP + D-3-Hydroxyhexanoyl-[acp] <=> H+ + NADPH + 3-Oxohexanoyl-[acp] | cytosol | 2.3.1.85, 2.3.1.86 | NZ_CP033898_1_502691_511651 | -
rxn05324_c0: Dodecanoyl-[acyl-carrier protein]:malonyl-CoA C-acyltransferase(decarboxylating, oxoacyl- and enoyl-reducing) | H+ + NADH + (2E)-Dodecenoyl-[acp] => NAD + Dodecanoyl-ACP | cytosol | 2.3.1.85, 2.3.1.86 | NZ_CP033898_1_502691_511651 | -
rxn05345_c0: dodecanoyl-[acyl-carrier-protein]:malonyl-[acyl-carrier-protein] C-acyltransferase (decarboxylating) | H+ + Dodecanoyl-ACP + Malonyl-acyl-carrierprotein- => CO2 + 3-oxotetradecanoyl-acp + ACP | cytosol | 2.3.1.85, 2.3.1.86 | NZ_CP033898_1_502691_511651 | -
rxn05342_c0: (3R)-3-Hydroxytetradecanoyl-[acyl-carrier-protein]:NADP+ oxidoreductase | NADP + HMA <=> H+ + NADPH + 3-oxotetradecanoyl-acp | cytosol | 2.3.1.85, 2.3.1.86 | NZ_CP033898_1_502691_511651 | -
rxn05330_c0: (3R)-3-Hydroxybutanoyl-[acyl-carrier-protein] hydro-lyase | D-3-Hydroxyhexanoyl-[acp] <=> H2O + (2E)-Hexenoyl-[acp] | cytosol | 2.3.1.85, 2.3.1.86 | NZ_CP033898_1_502691_511651 | -
rxn05326_c0: Hexanoyl-[acyl-carrier protein]:malonyl-CoA C-acyltransferase(decarboxylating, oxoacyl- and enoyl-reducing) | H+ + NADH + (2E)-Hexenoyl-[acp] => NAD + Hexanoyl-ACP | cytosol | 2.3.1.85, 2.3.1.86 | NZ_CP033898_1_502691_511651 | -
rxn05350_c0: hexanoyl-[acyl-carrier protein]:malonyl-[acyl-carrier-protein] C-acyltransferase (decarboxylating) | H+ + Hexanoyl-ACP + Malonyl-acyl-carrierprotein- => CO2 + 3-oxooctanoyl-acp + ACP | cytosol | 2.3.1.85, 2.3.1.86 | NZ_CP033898_1_502691_511651 | -
rxn05341_c0: (3R)-3-Hydroxyoctanoyl-[acyl-carrier-protein]:NADP+ oxidoreductase | NADP + (R)-3-Hydroxyoctanoyl-[acyl-carrier protein] <=> H+ + NADPH + 3-oxooctanoyl-acp | cytosol | 2.3.1.85, 2.3.1.86 | NZ_CP033898_1_502691_511651 | -
rxn05332_c0: (3R)-3-Hydroxypalmitoyl-[acyl-carrier-protein] hydro-lyase | R-3-hydroxypalmitoyl-acyl-carrierprotein- <=> H2O + (2E)-Hexadecenoyl-[acp] | cytosol | 2.3.1.85, 2.3.1.86 | NZ_CP033898_1_502691_511651 | -
rxn05328_c0: Hexadecanoyl-[acyl-carrier protein]:malonyl-CoA C-acyltransferase(decarboxylating, oxoacyl- and enoyl-reducing) | H+ + NADH + (2E)-Hexadecenoyl-[acp] => NAD + hexadecanoyl-acp | cytosol | 2.3.1.85, 2.3.1.86 | NZ_CP033898_1_502691_511651 | -
rxn05334_c0: (3R)-3-Hydroxybutanoyl-[acyl-carrier-protein] hydro-lyase | (R)-3-Hydroxyoctanoyl-[acyl-carrier protein] => H2O + (2E)-Octenoyl-[acp] | cytosol | 2.3.1.85, 2.3.1.86 | NZ_CP033898_1_502691_511651 | -
rxn05325_c0: Octanoyl-[acyl-carrier protein]:malonyl-CoA C-acyltransferase(decarboxylating, oxoacyl- and enoyl-reducing) | H+ + NADH + (2E)-Octenoyl-[acp] => NAD + Octanoyl-ACP | cytosol | 2.3.1.85, 2.3.1.86 | NZ_CP033898_1_502691_511651 | -
rxn05343_c0: Octanoyl-[acyl-carrier protein]:malonyl-[acyl-carrier-protein] C-acyltransferase (decarboxylating) | H+ + Octanoyl-ACP + Malonyl-acyl-carrierprotein- => CO2 + 3-oxodecanoyl-acp + ACP | cytosol | 2.3.1.85, 2.3.1.86 | NZ_CP033898_1_502691_511651 | -
rxn05338_c0: (3R)-3-Hydroxydecanoyl-[acyl-carrier-protein]:NADP+ oxidoreductase | H+ + NADPH + 3-oxodecanoyl-acp => NADP + (R)-3-Hydroxydecanoyl-[acyl-carrier protein] | cytosol | 2.3.1.85, 2.3.1.86 | NZ_CP033898_1_502691_511651 | -
rxn05333_c0: (3R)-3-Hydroxybutanoyl-[acyl-carrier-protein] hydro-lyase | (R)-3-Hydroxydecanoyl-[acyl-carrier protein] <=> H2O + (2E)-Decenoyl-[acp] | cytosol | 2.3.1.85, 2.3.1.86 | NZ_CP033898_1_502691_511651 | -
rxn05327_c0: Decanoyl-[acyl-carrier protein]:malonyl-CoA C-acyltransferase(decarboxylating, oxoacyl- and enoyl-reducing) | H+ + NADH + (2E)-Decenoyl-[acp] => NAD + Decanoyl-ACP | cytosol | 2.3.1.85, 2.3.1.86 | NZ_CP033898_1_502691_511651 | -
rxn05348_c0: Decanoyl-[acyl-carrier protein]:malonyl-[acyl-carrier-protein] C-acyltransferase (decarboxylating) | H+ + Decanoyl-ACP + Malonyl-acyl-carrierprotein- => CO2 + 3-oxododecanoyl-acp + ACP | cytosol | 2.3.1.85, 2.3.1.86 | NZ_CP033898_1_502691_511651 | -
rxn05340_c0: (3R)-3-Hydroxydodecanoyl-[acyl-carrier-protein]:NADP+ oxidoreductase | NADP + D-3-Hydroxydodecanoyl-[acp] <=> H+ + NADPH + 3-oxododecanoyl-acp | cytosol | 2.3.1.85, 2.3.1.86 | NZ_CP033898_1_502691_511651 | -
rxn05335_c0: (3R)-3-Hydroxypalmitoyl-[acyl-carrier-protein] hydro-lyase | HMA <=> H2O + (2E)-Tetradecenoyl-[acp] | cytosol | 2.3.1.85, 2.3.1.86 | NZ_CP033898_1_502691_511651 | -
rxn05323_c0: Tetradecanoyl-[acyl-carrier protein]:malonyl-CoA C-acyltransferase(decarboxylating, oxoacyl- and enoyl-reducing) | H+ + NADH + (2E)-Tetradecenoyl-[acp] => NAD + Myristoyl-ACP | cytosol | 2.3.1.85, 2.3.1.86 | NZ_CP033898_1_502691_511651 | -
rxn05344_c0: Tetradecanoyl-[acyl-carrier protein]:malonyl-[acyl-carrier-protein] C-acyltransferase (decarboxylating) | H+ + Myristoyl-ACP + Malonyl-acyl-carrierprotein- => CO2 + 3-oxohexadecanoyl-acp + ACP | cytosol | 2.3.1.85, 2.3.1.86 | NZ_CP033898_1_502691_511651 | -
rxn05336_c0: (3R)-3-Hydroxypalmitoyl-[acyl-carrier-protein]:NADP+ oxidoreductase | NADP + R-3-hydroxypalmitoyl-acyl-carrierprotein- <=> H+ + NADPH + 3-oxohexadecanoyl-acp | cytosol | 2.3.1.85, 2.3.1.86 | NZ_CP033898_1_502691_511651 | -
rxn05339_c0: (3R)-3-Hydroxybutanoyl-[acyl-carrier protein]:NADP+ oxidoreductase | NADP + (R)-3-Hydroxybutanoyl-[acyl-carrier protein] <=> H+ + NADPH + Acetoacetyl-ACP | cytosol | 2.3.1.85, 2.3.1.86 | NZ_CP033898_1_502691_511651 | -
rxn05347_c0: Acyl-[acyl-carrier-protein]:malonyl-[acyl-carrier-protein] C-acyltransferase (decarboxylating) | H+ + Malonyl-acyl-carrierprotein- + Acetyl-ACP => CO2 + Acetoacetyl-ACP + ACP | cytosol | 2.3.1.85, 2.3.1.86 | NZ_CP033898_1_502691_511651 | -
rxn09475_c0: acyl-CoA oxidase (octadecanoyl-CoA), peroxisomal | H+ + O2 + strcoa => H2O2 + (2E)-Octadecenoyl-CoA | cytosol | 1.3.3.6 | - | -
rxn09476_c0: acyl-CoA oxidase (hexadecanoyl-CoA), peroxisomal | O2 + Palmitoyl-CoA => H2O2 + (2E)-Hexadecenoyl-CoA | cytosol | 1.3.3.6 | - | -
rxn09477_c0: acyl-CoA oxidase | O2 + Myristoyl-CoA => H2O2 + (2E)-Tetradecenoyl-CoA | cytosol | 1.3.3.6 | - | -
rxn09478_c0: acyl-CoA oxidase (dodecanoyl-CoA), peroxisomal | O2 + Lauroyl-CoA => H2O2 + (2E)-Dodecenoyl-CoA | cytosol | 1.3.3.6 | - | -
rxn09479_c0: acyl-CoA oxidase (decanoyl-CoA), peroxisomal | O2 + Decanoyl-CoA => H2O2 + (2E)-Decenoyl-CoA | cytosol | 1.3.3.6 | - | -